MapMan bin: RNA processing > RNA modification > tRNA methylation > tRNA guanosine-methyltransferase (TRM5)
Species: Salvia bowleyana
Database: MapMan bin assignment (PLAZA 5.0)
Identifier: 16.5.7.10
Parent bin: RNA processing > RNA modification > tRNA methylation

Genes assigned to this bin (1):
- SalBow1G1951
